L-homocysteine biosynthesis in Glycomyces harbinensis

Class: Amino-acid biosynthesis. Proteins placed by automatic annotation (unreviewed entries).

Sub-pathway: L-homocysteine from S-adenosyl-L-homocysteine
Step 1 of 1: adenosylhomocysteinase (EC 3.13.2.1). Genes: ahcY (SAMN05216270_10422, A0A1G6UQY0)
  S-adenosyl-L-homocysteine + H2O = L-homocysteine + adenosine [RHEA:21708]
